Limonene and pinene degradation in Gordonia sp. KTR9
Subsystem of Path2Models BMID000000142228, a genome-scale metabolic model of Gordonia sp. KTR9. It holds 4 reactions and 17 genes.
The model assigns no subsystems; reactions are grouped by the KEGG pathway of their KEGG reaction, so a group may be only a fragment of its pathway. Arrows are two-way because the pipeline did not curate directions.

reaction | equation | compartment | EC | gene rule | PMID
MNXR9824_i: limonene-1,2-epoxide hydrolase | H2O + (4R)-limonene 1beta,2beta-epoxide ⇌ (1S,2S,4R)-limonene-1,2-diol | intracellular | 3.3.2.8 | KTR9_1457 | -
MNXR4971_i: trans-2-Methyl-5-isopropylhexa-2,5-dienoyl-CoA hydro-lyase | 3-Hydroxy-2,6-dimethyl-5-methylene-heptanoyl-CoA ⇌ trans-2-Methyl-5-isopropylhexa-2,5-dienoyl-CoA + H2O | intracellular | 4.2.1.17 | KTR9_0175 or KTR9_0809 or KTR9_0830 or KTR9_1186 or KTR9_1444 or KTR9_1448 or KTR9_2355 or KTR9_2617 or KTR9_2789 or KTR9_3312 or KTR9_3893 or KTR9_3913 or KTR9_4097 or KTR9_4098 or KTR9_4352 or KTR9_4411 | -
MNXR1023_i: cis-2-Methyl-5-isopropylhexa-2,5-dienoyl-CoA hydro-lyase | 3-Hydroxy-2,6-dimethyl-5-methylene-heptanoyl-CoA ⇌ cis-2-Methyl-5-isopropylhexa-2,5-dienoyl-CoA + H2O | intracellular | 4.2.1.17 | KTR9_0175 or KTR9_0809 or KTR9_0830 or KTR9_1186 or KTR9_1444 or KTR9_1448 or KTR9_2355 or KTR9_2617 or KTR9_2789 or KTR9_3312 or KTR9_3893 or KTR9_3913 or KTR9_4097 or KTR9_4098 or KTR9_4352 or KTR9_4411 | -
MNXR9821_i: limonene-1,2-epoxide hydrolase | H2O + a (4S)-1,2-epoxymenth-8-ene ⇌ (1R,2R,4S)-limonene-1,2-diol | intracellular | 3.3.2.8 | KTR9_1457 | -